AGORA2 Streptococcus sobrinus TCI 50: Purine synthesis
Organism: Streptococcus sobrinus TCI 50
11 reactions and 10 genes.

1. adenylsuccinate lyase, EC 4.3.2.2
   N6-(1,2-Dicarboxyethyl)-AMP <=> AMP + Fumarate  (cytosol)
   Genes: K13_RS0101555
   Rhea 16856; KEGG R01083; MetaNetX MNXR95493

2. adenylosuccinate lyase, EC 4.3.2.2
   (S)-2-[5-Amino-1-(5-phospho-D-ribosyl)imidazole-4-carboxamido]succinate <=> 5-Amino-1-(5-Phospho-D-ribosyl)imidazole-4-carboxamide + Fumarate  (cytosol)
   Genes: K13_RS0101555
   MetaNetX MNXR95494

3. Phosphoribosylaminoimidazolecarboxamide Formyltransferase, EC 2.1.2.3
   10-Formyltetrahydrofolate + 5-Amino-1-(5-Phospho-D-ribosyl)imidazole-4-carboxamide <=> 5-Formamido-1-(5-phospho-D-ribosyl)imidazole-4-carboxamide + 5,6,7,8-Tetrahydrofolate  (cytosol)
   Genes: K13_RS0101625 and K13_RS0101625
   Rhea 22195; KEGG R04560; MetaNetX MNXR95639

4. IMP Cyclohydrolase, EC 2.1.2.3, 3.5.4.10
   H2O + IMP <=> 5-Formamido-1-(5-phospho-D-ribosyl)imidazole-4-carboxamide  (cytosol)
   Genes: K13_RS0101625 and K13_RS0101625
   Rhea 18448; KEGG R01127; MetaNetX MNXR100783

5. Glutamine Phosphoribosyldiphosphate Amidotransferase, EC 2.4.2.14
   L-glutamine + H2O + 5-Phospho-alpha-D-ribose 1-diphosphate => L-glutamate + Diphosphate + 5-Phospho-beta-D-ribosylamine  (cytosol)
   Genes: K13_RS0101650
   Rhea 14908; KEGG R01072; MetaNetX MNXR100287

6. phosphoribosylglycinamide synthetase, EC 6.3.4.13
   ATP + Glycine + 5-Phospho-beta-D-ribosylamine => ADP + N1-(5-Phospho-D-ribosyl)glycinamide + H+ + phosphate  (cytosol)
   Genes: K13_RS0101595
   MetaNetX MNXR69784

7. phosphoribosylglycinamide formyltransferase, irreversible, EC 2.1.2.2
   10-Formyltetrahydrofolate + N1-(5-Phospho-D-ribosyl)glycinamide => N2-Formyl-N1-(5-phospho-D-ribosyl)glycinamide + H+ + 5,6,7,8-Tetrahydrofolate  (cytosol)
   Genes: K13_RS0101640
   MetaNetX MNXR2551

8. Phosphoribosylformylglycinamidine Synthase, EC 6.3.5.3
   ATP + N2-Formyl-N1-(5-phospho-D-ribosyl)glycinamide + L-glutamine + H2O => ADP + 2-(Formamido)-N1-(5-phospho-D-ribosyl)acetamidine + L-glutamate + H+ + phosphate  (cytosol)
   Genes: unknown gene and K13_RS0100915 and K13_RS0100915
   MetaNetX MNXR103165

9. phosphoribosylaminoimidazole synthase, EC 6.3.3.1
   ATP + 2-(Formamido)-N1-(5-phospho-D-ribosyl)acetamidine => ADP + 5-amino-1-(5-phospho-D-ribosyl)imidazole + 2 H+ + phosphate  (cytosol)
   Genes: K13_RS0101645
   MetaNetX MNXR103157

10. Phosphoribosylaminoimidazole carboxylase, EC 4.1.1.21
   5-amino-1-(5-phospho-D-ribosyl)imidazole + ATP + Bicarbonate => 5-amino-1-(5-phospho-D-ribosyl)imidazole-4-carboxylate + ADP + H+ + phosphate  (cytosol)
   Genes: K13_RS0101575 and K13_RS0101580
   MetaNetX MNXR79878

11. phosphoribosylaminoimidazolesuccinocarboxamide synthase, EC 6.3.2.6
   5-amino-1-(5-phospho-D-ribosyl)imidazole-4-carboxylate + L-aspartate + ATP => (S)-2-[5-Amino-1-(5-phospho-D-ribosyl)imidazole-4-carboxamido]succinate + ADP + H+ + phosphate  (cytosol)
   Genes: K13_RS0100910
   MetaNetX MNXR103158

Genes: K13_RS0101555, K13_RS0101625, K13_RS0101575, K13_RS0101580, K13_RS0101640, K13_RS0101650, K13_RS0101595, K13_RS0101645, K13_RS0100910, K13_RS0100915